Pentose phosphate pathway in Pandoraea pneumonica

Class: Carbohydrate degradation. Proteins placed by automatic annotation (unreviewed entries).

Sub-pathway: D-ribose 5-phosphate from D-ribulose 5-phosphate (non-oxidative stage)
Step 1 of 1: ribose-5-phosphate isomerase (EC 5.3.1.6). Genes: rpiA (PPN31114_01220, A0A5E4T4P9)
  aldehydo-D-ribose 5-phosphate = D-ribulose 5-phosphate [RHEA:14657]

Sub-pathway: D-glyceraldehyde 3-phosphate and beta-D-fructose 6-phosphate from D-ribose 5-phosphate and D-xylulose 5-phosphate (non-oxidative stage)
Step 2 of 3: transaldolase (EC 2.2.1.2). Genes: talB (PPN31114_01221, A0A5E4T8A4)
  D-sedoheptulose 7-phosphate + D-glyceraldehyde 3-phosphate = D-erythrose 4-phosphate + beta-D-fructose 6-phosphate [RHEA:17053]

Sub-pathway: D-ribulose 5-phosphate from D-glucose 6-phosphate (oxidative stage)
Step 1 of 3: glucose-6-phosphate dehydrogenase (NADP(+)) (EC 1.1.1.49); glucose-6-phosphate dehydrogenase [NAD(P)(+)] (EC 1.1.1.363). Genes: zwf (PPN31114_04678, A0A5E4YSA4)
  D-glucose 6-phosphate + NADP(+) = 6-phospho-D-glucono-1,5-lactone + NADPH + H(+) [RHEA:15841]
Step 2 of 3: 6-phosphogluconolactonase (EC 3.1.1.31). Genes: pgl (PPN31114_04679, A0A5E4YRA9)
  6-phospho-D-glucono-1,5-lactone + H2O = 6-phospho-D-gluconate + H(+) [RHEA:12556]

Not placed at a step:
Other members. Genes: PPN31114_04913 (A0A5E4YZ68)
